# Mismatch repair - Metabacillus sediminilitoris
KEGG pathway msem03430
Organism: Metabacillus sediminilitoris (Prokaryotes > Bacteria > Bacilli > Metabacillus)
Genes are placed on KEGG's reference pathway by orthology. The organism may not use every step.
Class: Genetic Information Processing > Replication and repair

[Genes]
mutS (GMB29_14480): DNA mismatch repair protein MutS [K03555]
GMB29_20680: endonuclease MutS2 [K07456]
GMB29_23325: endonuclease MutS2 [K07456]
mutL (GMB29_14475): DNA mismatch repair endonuclease MutL [K03572]
pcrA (GMB29_01840): DNA helicase PcrA [K03657; EC 5.6.2.4]
GMB29_05275: AAA family ATPase [K03657; EC 5.6.2.4]
GMB29_26560: AAA family ATPase [K03657; EC 5.6.2.4]
GMB29_19105: exodeoxyribonuclease VII large subunit [K03601; EC 3.1.11.6]
GMB29_19100: exodeoxyribonuclease VII small subunit [K03602; EC 3.1.11.6]
recJ (GMB29_20240): single-stranded-DNA-specific exonuclease RecJ [K07462; EC 3.1.-.-]
ssb (GMB29_25465): single-stranded DNA-binding protein [K03111]
ssb (GMB29_26755): single-stranded DNA-binding protein [K03111]
dnaE (GMB29_20910): DNA polymerase III subunit alpha [K02337; EC 2.7.7.7]
GMB29_17230: PolC-type DNA polymerase III [K03763; EC 2.7.7.7]
dnaN (GMB29_00010): DNA polymerase III subunit beta [K02338; EC 2.7.7.7]
dnaX (GMB29_00140): DNA polymerase III subunit gamma/tau [K02343; EC 2.7.7.7]
holA (GMB29_19990): DNA polymerase III subunit delta [K02340; EC 2.7.7.7]
holB (GMB29_00215): DNA polymerase III subunit delta' [K02341; EC 2.7.7.7]
GMB29_18455: 3'-5' exonuclease [K02342; EC 2.7.7.7]
ligA (GMB29_01845): NAD-dependent DNA ligase LigA [K01972; EC 6.5.1.2]
